# Cytoskeleton organisation > actin and tubulin folding > Prefoldin co-chaperone complex > component PFD1

Organism: Tripterygium wilfordii
Source: MapMan bin assignment (PLAZA 5.0)

Genes assigned to this bin (2):
- TWI63G0490
- TWI32G0019

Identifier: 20.3.2.1
Parent bin: Cytoskeleton organisation > actin and tubulin folding > Prefoldin co-chaperone complex
